C5-Branched dibasic acid metabolism - Gloeothece citriformis
KEGG pathway cyc00660
Organism: Gloeothece citriformis (Prokaryotes > Bacteria > Cyanobacteriota > Gloeothece)
Derived from the reference map by orthology, which does not show that the pathway is active here.
Class: Metabolism > Carbohydrate metabolism

Isoleucine biosynthesis, pyruvate => 2-oxobutanoate (module M00535, partly present):
Step 1: Pyruvate => (R)-2-Methylmalate. Reaction R07399. No gene is listed for this step.
Step 2: (R)-2-Methylmalate <=> 2-Methylmaleate. (R)-2-Methylmalate <=> 2-Methylmaleate + H2O (R03896, EC 4.2.1.35). Catalysed by 3-isopropylmalate/(R)-2-methylmalate dehydratase large subunit: PCC7424_0849; 3-isopropylmalate/(R)-2-methylmalate dehydratase small subunit: PCC7424_3629.
Step 3: 2-Methylmaleate <=> D-erythro-3-Methylmalate. 2-Methylmaleate + H2O <=> D-erythro-3-Methylmalate (R03898, EC 4.2.1.35). Catalysed by 3-isopropylmalate/(R)-2-methylmalate dehydratase large subunit: PCC7424_0849; 3-isopropylmalate/(R)-2-methylmalate dehydratase small subunit: PCC7424_3629.
Step 4: D-erythro-3-Methylmalate <=> 2-Oxobutanoate. 2-Oxobutanoate + CO2 + NADH + H+ <=> D-erythro-3-Methylmalate + NAD+ (R00994, EC 1.1.1.85). Catalysed by 3-isopropylmalate dehydrogenase: PCC7424_4657.

Further reactions:
* Pyruvate => (S)-2-Acetolactate. (S)-2-Acetolactate + CO2 <=> 2 Pyruvate (R00226, EC 2.2.1.6). Catalysed by acetolactate synthase I/II/III large subunit: PCC7424_0688, PCC7424_4988; acetolactate synthase I/III small subunit: PCC7424_1457.
* Itaconate <=> Itaconyl-CoA. ATP + Itaconate + CoA <=> ADP + Orthophosphate + Itaconyl-CoA (R02404, EC 6.2.1.5). Catalysed by succinyl-CoA synthetase alpha subunit: PCC7424_0299; succinyl-CoA synthetase beta subunit: PCC7424_0300.
